Glycerophospholipid metabolism in Defluviitoga tunisiensis

Class: Membrane lipid metabolism. Proteins placed by automatic annotation (unreviewed entries).

Member: glycerol-3-phosphate dehydrogenase [NAD(P)(+)] (EC 1.1.1.94); glycerol-3-phosphate dehydrogenase (NAD(+)) (EC 1.1.1.8). Genes: gpsA (DTL3_1618, A0A0C7NSY2)
  sn-glycerol 3-phosphate + NAD(+) = dihydroxyacetone phosphate + NADH + H(+) [RHEA:11092]
  sn-glycerol 3-phosphate + NADP(+) = dihydroxyacetone phosphate + NADPH + H(+) [RHEA:11096]
